A KEGG organism pathway
Organism: Sporosarcina oncorhynchi (Prokaryotes > Bacteria > Bacilli > Sporosarcina)
The steps and any description are KEGG's general ones. This genome's genes are matched to them by orthology.

Genes:
- QWT69_04120: MraY family glycosyltransferase [K02851; EC 2.7.8.33, 2.7.8.35]

This pathway is O-Antigen repeat unit biosynthesis - Sporosarcina oncorhynchi.
KEGG pathway sow00542
Class: Metabolism > Glycan biosynthesis and metabolism

O-antigen is a repetitive glycan polymer synthesized as the most variable part in the lipopolysaccharide (LPS) biosynthesis (map00541). Structural diversity of O-antigen repeat units results from genetic diversity as summarized here for completely sequenced Escherichia coli genomes, many of which are for pathogenic strains.
